# Pyruvate metabolism - Streptomyces lavendulae subsp. lavendulae
KEGG pathway slx00620
Organism: Streptomyces lavendulae subsp. lavendulae (Prokaryotes > Bacteria > Actinomycetota > Streptomyces)
Projected from a reference pathway through KEGG orthologs, so not all of it need apply to this organism.
Class: Metabolism > Carbohydrate metabolism

Pyruvate oxidation, pyruvate => acetyl-CoA (module M00307, complete in this genome):
1) Pyruvate + Thiamin diphosphate => 2-(alpha-Hydroxyethyl)thiamine diphosphate. Pyruvate + Thiamin diphosphate <=> 2-(alpha-Hydroxyethyl)thiamine diphosphate + CO2 (R00014, EC 1.2.4.1). Catalysed by pyruvate dehydrogenase E1 component: aceE1 (SLAV_25390), aceE2 (SLAV_26290).
2) 2-(alpha-Hydroxyethyl)thiamine diphosphate + Enzyme N6-(lipoyl)lysine <=> [Dihydrolipoyllysine-residue acetyltransferase] S-acetyldihydrolipoyllysine + Thiamin diphosphate (R03270, EC 1.2.4.1). Catalysed by pyruvate dehydrogenase E1 component: aceE1, aceE2.
3) [Dihydrolipoyllysine-residue acetyltransferase] S-acetyldihydrolipoyllysine <=> Acetyl-CoA + Enzyme N6-(dihydrolipoyl)lysine. Acetyl-CoA + Enzyme N6-(dihydrolipoyl)lysine <=> CoA + [Dihydrolipoyllysine-residue acetyltransferase] S-acetyldihydrolipoyllysine (R02569, EC 2.3.1.12). Catalysed by pyruvate dehydrogenase E2 component (dihydrolipoyllysine-residue acetyltransferase): dlaT (SLAV_26300).
- Alternative to steps 1-3: Pyruvate => Acetyl-CoA. Pyruvate + CoA + NAD+ <=> Acetyl-CoA + CO2 + NADH + H+ (R00209, EC 1.2.1.104). Catalysed by pyruvate dehydrogenase E1 component: aceE1, aceE2; dihydrolipoyl dehydrogenase: pdhD (SLAV_26305), lpdC (SLAV_35195); pyruvate dehydrogenase E2 component (dihydrolipoyllysine-residue acetyltransferase): dlaT. Alternatively: 2 Reduced ferredoxin + Acetyl-CoA + CO2 + 2 H+ <=> 2 Oxidized ferredoxin + Pyruvate + CoA (R01196, EC 1.2.7.11). Catalysed by 2-oxoglutarate/2-oxoacid ferredoxin oxidoreductase subunit alpha: korA1 (SLAV_16230), korA2 (SLAV_39695); 2-oxoglutarate/2-oxoacid ferredoxin oxidoreductase subunit beta: korB1 (SLAV_16235), korB2 (SLAV_39690).
4) Enzyme N6-(dihydrolipoyl)lysine <=> Enzyme N6-(lipoyl)lysine. Enzyme N6-(dihydrolipoyl)lysine + NAD+ <=> Enzyme N6-(lipoyl)lysine + NADH + H+ (R07618, EC 1.8.1.4). Catalysed by dihydrolipoyl dehydrogenase: pdhD, lpdC.

Further reactions:
- Acetate <=> Acetyl adenylate. ATP + Acetate <=> Diphosphate + Acetyl adenylate (R00316, EC 6.2.1.1). Catalysed by acetyl-CoA synthetase: acsA1 (SLAV_20670).
- Acetyl adenylate <=> Acetyl-CoA. Acetyl adenylate + CoA <=> AMP + Acetyl-CoA (R00236, EC 6.2.1.1). Catalysed by acetyl-CoA synthetase: acsA1.
- Ethanol <=> Acetaldehyde. Ethanol + NADP+ <=> Acetaldehyde + NADPH + H+ (R00746, EC 1.1.1.2). Catalysed by alcohol dehydrogenase (NADP+): adhC2 (SLAV_14845).
- Acetaldehyde <=> Acetyl-CoA. Acetaldehyde + CoA + NAD+ <=> Acetyl-CoA + NADH + H+ (R00228, EC 1.2.1.10). Catalysed by acetaldehyde dehydrogenase: mhpF (SLAV_27400).
- Ethanol <=> Acetaldehyde. Ethanol + NAD+ <=> Acetaldehyde + NADH + H+ (R00754, EC 1.1.1.1). Catalysed by S-(hydroxymethyl)glutathione dehydrogenase / alcohol dehydrogenase: adhD (SLAV_25765), SLAV_28945; alcohol dehydrogenase, propanol-preferring: adhT1 (SLAV_33455).

Modules complete in this genome:
- Phosphate acetyltransferase-acetate kinase pathway, acetyl-CoA => acetate (M00579)
- CAM (Crassulacean acid metabolism), dark (M00168)
- Pyruvate oxidation, pyruvate => acetyl-CoA (M00307)
